# Nucleotide metabolism > purines > phosphotransfers > adenylate kinase

Organism: Marchantia polymorpha
Source: MapMan bin assignment (PLAZA 5.0)

Genes assigned to this bin (3):
- Mapoly0010s0027
- Mapoly0139s0019
- Mapoly0019s0102

Identifier: 6.1.4.1
Parent bin: Nucleotide metabolism > purines > phosphotransfers
